A KEGG organism pathway
Organism: Mixta calida (Prokaryotes > Bacteria > Enterobacteria > Mixta)
Genes are placed on KEGG's reference pathway by orthology. The organism may not use every step.

Genes:
- C2E16_10070: endonuclease III [K10773; EC 3.2.2.-, 4.2.99.18]
- C2E16_15875: uracil-DNA glycosylase [K03648; EC 3.2.2.27]
- C2E16_17445: adenine DNA glycosylase [K03575; EC 3.2.2.31]
- C2E16_20265: bifunctional DNA-formamidopyrimidine glycosylase/DNA-(apurinic or apyrimidinic site) lyase [K10563; EC 3.2.2.23, 4.2.99.18]
- C2E16_06505: endonuclease VIII [K05522; EC 3.2.2.-, 4.2.99.18]
- C2E16_06645: DNA-3-methyladenine glycosylase 2 family protein [K13529; EC 3.2.2.21]
- C2E16_00435: DNA-3-methyladenine glycosylase I [K01246; EC 3.2.2.20]
- C2E16_17885: G/U mismatch-specific DNA glycosylase [K03649; EC 3.2.2.28]
- C2E16_11355: exodeoxyribonuclease III [K01142; EC 3.1.11.2]
- C2E16_14075: deoxyribonuclease IV [K01151; EC 3.1.21.2]
- C2E16_20460: DNA polymerase I [K02335; EC 2.7.7.7]
- C2E16_17105: single-stranded-DNA-specific exonuclease RecJ [K07462; EC 3.1.-.-]
- C2E16_20355: NAD-dependent DNA ligase LigB [K01972; EC 6.5.1.2]
- ligA (C2E16_15085): NAD-dependent DNA ligase LigA [K01972; EC 6.5.1.2]

Name of this pathway: Base excision repair - Mixta calida
KEGG pathway pcd03410
Class: Genetic Information Processing > Replication and repair
